phosphate acquisition

Organism: Zea mays CML69
Source: MaizeGDB_E2P2_CML69 E2P2 pathway table (computationally predicted pathway/genome database)

Identifier: PWY-6348
Pathway class: Phosphorus Compound Metabolism
Evidence in the reference record: computational

Summary (from the reference record of this pathway):
General Background Plant growth and development requires macro and micronutrients, some of which are available only from external sources like the soil in which they grow. Phosphorous is one such essential macronutrient, it is usually absorbed and utilized by the plants in the form of phosphate (also known as inorganic phosphate, or Pi) [PMID 18713395]. Many soils are deficient in phosphate, leading to phosphate starvation for plants growing in them. Plants develop several strategies to overcome phosphate limitation, including morphological, biochemical and physiological responses to enhance the acquisition of this vital macronutrient. These combined responses enhance the chances of plants to survive the prospects of phosphate starvation. Due to continous leaching, ancient soils are known to become limited in the availability of phosphate. Once absorbed, the phosphate is utilized inside the cells at optimum cellular concentration for the various developmental and biochemical processes. Phosphate acquisition is a complicated process and has various modified routes. The phosphate homeostasis is maintained by acquisition, limited consumption and effective recycling, when the supply and demand is not equitable. The molecular basis for these strategies is being studied in a number of species [PMID 19168668]. The Gulf Ryegrass is an ideal model plant as it hyperaccumulates phosphate utilizing multiple acquisition and mobilization systems under varying phosphate regimes [PMID 1882180]. In some plants the chief enzymes that partcipate in the transport and recycling of phosphate are developmentally regulated [PMID 12021284]. About This Pathway The Purple Acid Phosphatases (PAP's) are said to play a role in phosphate salvaging when cells are depleted or starved of phosphate and under oxidative stress. Thus PAP's are crucial for the cellular metabolism and energy transduction processes. PAP's have also been isolated from mammalian and fungal sources, although the physiological function of these enzymes has yet to be established [PMID 10510276]. Genes encoding such enzymes are also present in some bacteria, including cyanobacteria, but their role is not clear. It has been suggested that they prevent damage caused by generated by invaded host cells (mycobacteria) or by the light-harvesting complex (cyanobacteria) [PMID 11024303]. However, the enzyme of Burkholderia cenocepacia J2315 is induced by lack of phosphate and excreted from the cell, suggesting it may be involved in phosphate acquisition [PMID 19376213]. The PAP enzymes may exist in two forms: the inactive purple form, where the redox-active iron is in the ferric state, and the active pink form, where the iron is reduced to the ferrous state.The PAP's are expressed in a tissue specific manner and often exist as isozymes [PMID 16244908, 15375722]. The isozymes exhibit variation in molecular structure, substrate specficity and localization. Some PAP's, such as alkaline peroxidase / purple acid phosphatase from Solanum lycopersicum, are multifunctional enzymes that have both a purple acid phosphatase and an alkaline peroxidase function. These enzymes are hypothesized to function in the production of reactive oxygen species (ROS) [PMID 12473124]. The phosphatase and oxygen radical-generating activities of PAP's are functionally independent, similar to those of mammalian PAP [PMID 11890682].

Steps:
1. a phosphate monoester + H2O => an alcohol + phosphate (EC 3.1.3.2; ACID-PHOSPHATASE-RXN)
   enzyme: acid phosphatase, encoded by Zm00020ab010750, Zm00020ab010760, Zm00020ab016330, Zm00020ab039930, Zm00020ab049490, Zm00020ab153010, Zm00020ab156200, Zm00020ab204470, Zm00020ab204520, Zm00020ab205040, Zm00020ab215300, Zm00020ab230600, Zm00020ab246900, Zm00020ab248030, Zm00020ab274550, Zm00020ab281550, Zm00020ab286050, Zm00020ab287650, Zm00020ab287690, Zm00020ab298220, Zm00020ab301840, Zm00020ab335160, Zm00020ab351430, Zm00020ab354930, Zm00020ab362630, Zm00020ab366680, Zm00020ab383420, Zm00020ab388430, Zm00020ab392450, Zm00020ab412870, Zm00020ab412900, Zm00020ab417040, Zm00020ab428950

Genes (33): Zm00020ab010750, Zm00020ab010760, Zm00020ab016330, Zm00020ab039930, Zm00020ab049490, Zm00020ab153010, Zm00020ab156200, Zm00020ab204470, Zm00020ab204520, Zm00020ab205040, Zm00020ab215300, Zm00020ab230600, Zm00020ab246900, Zm00020ab248030, Zm00020ab274550, Zm00020ab281550, Zm00020ab286050, Zm00020ab287650, Zm00020ab287690, Zm00020ab298220, Zm00020ab301840, Zm00020ab335160, Zm00020ab351430, Zm00020ab354930, Zm00020ab362630, Zm00020ab366680, Zm00020ab383420, Zm00020ab388430, Zm00020ab392450, Zm00020ab412870, Zm00020ab412900, Zm00020ab417040, Zm00020ab428950
